Multi-process regulation > calcium-dependent signalling > SnRK2-interacting calcium sensor activities > SCS-clade calcium sensor
Secale cereale, MapMan bin assignment (PLAZA 5.0)

Identifier: 27.7.3.1
Parent bin: Multi-process regulation > calcium-dependent signalling > SnRK2-interacting calcium sensor activities

Genes assigned to this bin (1):
- GWHGASIY038386
